Peptidoglycan biosynthesis in unclassified Ruminococcus (metagenomic species pangenome msp_0606)
Subsystem of Gut microbiome atlas model msp_0606, a genome-scale metabolic model of unclassified Ruminococcus (metagenomic species pangenome msp_0606). It holds 9 reactions.
The model file names no subsystems; reactions are grouped by the subsystem or pathway that their identifiers have in BiGG, VMH, KEGG or MetaCyc, so a group may be only a fragment of its pathway.

1. UDP-N-acetylmuramoyl-L-alanyl-D-glutamyl-L-lysine:alanyl-D-alanine (rxn03140), EC 6.3.2.10
   ATP + Ala-Ala + UDP-N-acetylmuramoyl-L-alanyl-D-glutamyl-L-lysine → ADP + Phosphate + H+ + UDP-N-acetylmuramoyl-L-alanyl-D-glutamyl-L-lysyl-D-alanyl-D-alanine  (cytosol)

2. UDP-N-acetylmuramoyl-L-alanyl-D-glutamyl-L-lysine:alanyl-D-alanine (rxn03141), EC 6.3.2.10
   ATP + Ala-Ala + UDP-N-acetylmuramoyl-L-alanyl-gamma-D-glutamyl-L-lysine → ADP + Phosphate + H+ + UDPMurAc(oyl-L-Ala-D-gamma-Glu-L-Lys-D-Ala-D-Ala)  (cytosol)

3. UDPMurAc(oyl-L-Ala-D-gamma-Glu-L-Lys-D-Ala-D-Ala):undecaprenyl- (rxn03903), EC 2.7.8.13
   Undecaprenylphosphate + UDPMurAc(oyl-L-Ala-D-gamma-Glu-L-Lys-D-Ala-D-Ala) ⇌ UMP + MurAc(oyl-L-Ala-D-gamma-Glu-L-Lys-D-Ala-D-Ala)-diphospho- undecaprenol  (cytosol)

4. UDPMurAc(oyl-L-Ala-D-gamma-Glu-L-Lys-D-Ala-D-Ala):undecaprenyl- (rxn03904), EC 2.7.8.13
   Undecaprenylphosphate + UDP-N-acetylmuramoyl-L-alanyl-D-glutamyl-6-carboxy-L-lysyl-D-alanyl- D-alanine ⇌ UMP + Undecaprenyl-diphospho-N-acetylmuramoyl-L-alanyl-D-glutamyl-meso-2-6-diaminopimeloyl-D-alanyl-D-alanine  (cytosol)

5. UDP-N-acetylglucosamine-N-acetylmuramyl-(pentapeptide)pyrophosphoryl-undecaprenol N-acetylglucosamine transferase (rxn03408), EC 2.4.1.227
   UDP-N-acetylglucosamine + Undecaprenyl-diphospho-N-acetylmuramoyl-L-alanyl-D-glutamyl-meso-2-6-diaminopimeloyl-D-alanyl-D-alanine ⇌ UDP + Undecaprenyl-diphospho-N-acetylmuramoyl--N-acetylglucosamine-L-ala-D-glu-meso-2-6-diaminopimeloyl-D-ala-D-ala  (cytosol)

6. UDP-N-acetylglucosamine-N-acetylmuramyl-(pentapeptide)pyrophosphoryl-undecaprenol N-acetylglucosamine transferase (rxn03933), EC 2.4.1.227
   UDP-N-acetylglucosamine + MurAc(oyl-L-Ala-D-gamma-Glu-L-Lys-D-Ala-D-Ala)-diphospho- undecaprenol ⇌ UDP + Undecaprenyl-diphospho-N-acetylmuramoyl-(N-acetylglucosamine)-L-alanyl-gamma-D-glutamyl-L-lysyl-D-alanyl-D-alanine  (cytosol)

7. Undecaprenyl-diphospho-N-acetylmuramoyl-(N-acetylglucosamine)- (rxn03407), EC 6.3.1.2
   ATP + NH3 + Undecaprenyl-diphospho-N-acetylmuramoyl-(N-acetylglucosamine)-L-alanyl-gamma-D-glutamyl-L-lysyl-D-alanyl-D-alanine → ADP + Phosphate + H+ + Undecaprenyl-diphospho-N-acetylmuramoyl-(N-acetylglucosamine)-L-alanyl-D-isoglutaminyl-L-lysyl-D-alanyl-D-alanine  (cytosol)

8. ATP:undecaprenol phosphotransferase (rxn03900), EC 2.7.1.66
   ATP + Undecaprenol → ADP + Undecaprenylphosphate  (cytosol)

9. Undecaprenyl-diphosphate phosphohydrolase (rxn03901), EC 3.6.1.27
   H2O + Bactoprenyl diphosphate → Phosphate + H+ + Undecaprenylphosphate  (cytosol)